# Human immunodeficiency virus 1 infection - Bubalus kerabau (carabao)
KEGG pathway bke05170
Organism: Bubalus kerabau (carabao) (Eukaryotes > Animals > Mammals > Artiodactyla)
Projected from a reference pathway through KEGG orthologs, so not all of it need apply to this organism.
Only part of this genome's gene assignments is listed here.
Class: Human Diseases > Infectious disease: viral

Human immunodeficiency virus type 1 (HIV-1) , the causative agent of AIDS (acquired immunodeficiency syndrome), is a lentivirus belonging to the Retroviridae family. The primary cell surface receptor for HIV-1, the CD4 protein, and the co-receptor for HIV-1, either CCR5 or CXCR4, are found on macrophages and T lymphocytes. At the earliest step, sequential binding of virus envelope (Env) glycoprotein gp120 to CD4 and the co-receptor CCR5 or CXCR4 facilitates HIV-1 entry and has the potential to trigger critical signaling that may favor viral replication. At advanced stages of the disease, HIV-1 infection results in dramatic induction of T-cell (CD4+ T and CD8+ T cell) apoptosis both in infected and uninfected bystander T cells, a hallmark of HIV-1 pathogenesis. On the contrary, macrophages are resistant to the cytopathic effect of HIV-1 and produce virus for longer periods of time.

[Interactions and regulation (reference wiring, genes placed by orthology)]
Key: -> activation, -| inhibition, => induced expression, =| repressed expression, --- binding, -+- dissociation, ..> indirect effect, -/- lost interaction, ... state change.
FBXW11 group (FBXW11, BTRC, SKP1, CUL1, RBX1, 129659069 [CUL1]) -| CD4 (ubiquitination)
CXCR4 -> GNAI2/GNAI3/GNAI1; GNA11/129650163 [GNAQ]; GNB1 group (GNB1, GNB5, GNG3, GNG4, GNG5, GNG7, GNG10, GNG11, GNG14, GNG12, GNGT2, 129637942 [GNG5], 129641443 [GNG10])
CXCR4 -> TNF (indirect effect)
GNAI2/GNAI3/GNAI1 -> PIK3CA group (PIK3CA, PIK3CB, PIK3CD, PIK3R2, PIK3R1, PIK3R3)
PIK3CA group -> PTK2; HRAS/KRAS/NRAS
PIK3CA group -> Phosphatidylinositol-3,4,5-trisphosphate
Phosphatidylinositol-3,4,5-trisphosphate -> AKT2/AKT1/AKT3
AKT2/AKT1/AKT3 -| BAD (phosphorylation)
AKT2/AKT1/AKT3 -> MTOR; NFKB1/RELA (indirect effect)
MTOR -> RPS6KB1/RPS6KB2 (phosphorylation)
NFKB1/RELA -> FOS/JUN (indirect effect)
PTK2 -> PTK2B
PTK2B --- PXN; CRKL/CRK
HRAS/KRAS/NRAS -> RAF1
RAF1 -> MAP2K1/MAP2K2 (phosphorylation)
MAP2K1/MAP2K2 -> MAPK1/MAPK3 (phosphorylation)
GNA11/129650163 [GNAQ] -> PLCG1/PLCG2
PLCG1/PLCG2 -> D-myo-Inositol 1,4,5-trisphosphate; Diacylglycerol
Diacylglycerol -> PRKCA/PRKCB/PRKCG (indirect effect)
D-myo-Inositol 1,4,5-trisphosphate -> ITPR1/ITPR2
TNF -> TNFRSF1B
TNFRSF1B -| BCL2L1 (indirect effect)
GNB1 group -> RAC1/RAC2
RAC1/RAC2 -> PAK1 group (PAK1, PAK2, PAK3, PAK5, PAK6)
PAK1 group -> LIMK1/LIMK2
LIMK1/LIMK2 -> CFL2/CFL1
129634846 [CCR5] -> GNAI2/GNAI3/GNAI1; GNA11/129650163 [GNAQ]; GNB1 group
129634846 [CCR5] -> TNF (indirect effect)
Calcium cation -> CALML4 group (CALML4, CALM1, CALM2, CALM3, CALML6, 129624944 [CALM], 129655388 [CALM], 129659033 [CALM]); PRKCA/PRKCB/PRKCG
CALML4 group --- PPP3CB group (PPP3CB, PPP3CC, PPP3CA, PPP3R1, PPP3R2)
PPP3CB group -> NFATC1 group (NFATC1, NFATC2, NFATC3, NFATC4) (dephosphorylation)
TLR2 -> MYD88
MYD88 -> the complex of IRAK1 + IRAK4
the complex of IRAK1 + IRAK4 -> TRAF6
TRAF6 -> the complex of MAP3K7 + TAB1 + TAB2
the complex of MAP3K7 + TAB1 + TAB2 -> CHUK/IKBKB/IKBKG
the complex of MAP3K7 + TAB1 + TAB2 -> MAPK1/MAPK3; MAPK12 group (MAPK12, MAPK11, MAPK14, MAPK13); MAPK8/MAPK9/MAPK10 (indirect effect)
MAPK12 group -> FOS/JUN
FOS/JUN => TNF
TLR4 -> MYD88
NFKB1/RELA => 129651528 [IFNB]/129651532 [IFNB]; TNF
TBK1 -> IRF3 (phosphorylation)
IRF3 => 129651528 [IFNB]/129651532 [IFNB]; SAMHD1
TNF -> TNFRSF1A
TNFRSF1A -> the complex of RIPK1 + TRADD + TRAF5; the complex of FADD + TRADD
the complex of FADD + TRADD -> CASP8
CASP8 -> CASP3; BID
BID -> BAX; BAK1
the complex of RIPK1 + TRADD + TRAF5 + TRAF2 -> CHUK/IKBKB/IKBKG; MAP2K3/MAP2K6; MAP2K7
MAP2K7 -> MAPK8/MAPK9/MAPK10 (phosphorylation)
MAPK8/MAPK9/MAPK10 -> FOS/JUN
MAP2K3/MAP2K6 -> MAPK12 group (phosphorylation)
FAS -> the complex of FADD + TRADD
BAD -| BCL2
BCL2 -| BAX; BAK1
CASP9 -> CASP3
the complex of CUL4A/CUL4B + DDB1 + DCAF1 -> ATM/ATR (indirect effect)
ATM/ATR -> CHEK1 (phosphorylation)
CHEK1 -> WEE1/WEE2 (phosphorylation)
WEE1/WEE2 -| CDK1 (phosphorylation)
the complex of TAP1/TAP2 + TAPBP --- the complex of PDIA3 + CALR/129654091 [CALR]

[Genes]
PIK3CA (129643848): phosphatidylinositol-4,5-bisphosphate 3-kinase catalytic subunit alpha/beta/delta [K00922; EC 2.7.1.153]
PIK3CB (129644127): phosphatidylinositol-4,5-bisphosphate 3-kinase catalytic subunit alpha/beta/delta [K00922; EC 2.7.1.153]
PIK3CD (129653077): phosphatidylinositol-4,5-bisphosphate 3-kinase catalytic subunit alpha/beta/delta [K00922; EC 2.7.1.153]
PLCG1 (129625944): phosphatidylinositol phospholipase C, gamma-1 [K01116; EC 3.1.4.11]
CDK1 (129658963): cyclin-dependent kinase 1 [K02087; EC 2.7.11.22, 2.7.11.23]
BAD (129652381): Bcl-2-antagonist of cell death [K02158]
BAX (129632171): apoptosis regulator BAX [K02159]
BCL2 (129636234): apoptosis regulator Bcl-2 [K02161]
CALML4 (129620953): calmodulin [K02183]
CALM1 (129621912): calmodulin [K02183]
CALM2 (129623033): calmodulin [K02183]
129624944: calmodulin [K02183]
CALM3 (129630915): calmodulin [K02183]
CALML6 (129654293): calmodulin [K02183]
129655388: calmodulin [K02183]
129659033: calmodulin [K02183]
CASP3 (129643179): caspase 3 [K02187; EC 3.4.22.56]
CHEK1 (129652533): serine/threonine-protein kinase CHEK1 [K02216; EC 2.7.11.1]
FADD (129652227): FAS-associated death domain protein [K02373]
NFKB1 (129657537): nuclear factor NF-kappa-B p105 subunit [K02580]
PIK3R2 (129623668): phosphoinositide-3-kinase regulatory subunit alpha/beta/delta [K02649]
PIK3R1 (129633234): phosphoinositide-3-kinase regulatory subunit alpha/beta/delta [K02649]
PIK3R3 (129655509): phosphoinositide-3-kinase regulatory subunit alpha/beta/delta [K02649]
PRKCA (129648527): classical protein kinase C alpha type [K02677; EC 2.7.11.13]
HRAS (129652171): GTPase HRas [K02833]
RIPK1 (129645375): receptor-interacting serine/threonine-protein kinase 1 [K02861; EC 2.7.11.1]
SKP1 (129632285): S-phase kinase-associated protein 1 isoform X1 [K03094]
TNF (129647542): tumor necrosis factor superfamily, member 2 [K03156]
TNFRSF1A (129643811): tumor necrosis factor receptor superfamily member 1A [K03158]
TRADD (129631798): tumor necrosis factor receptor type 1-associated DEATH domain protein [K03171]
TRAF2 (129623754): TNF receptor-associated factor 2 [K03173; EC 2.3.2.27]
TRAF6 (129629321): TNF receptor-associated factor 6 [K03175; EC 2.3.2.27]
129659069: cullin 1 [K03347]
CUL1 (129659640): cullin 1 [K03347]
FBXW11 (129632855): F-box and WD-40 domain protein 1/11 [K03362]
BTRC (129637020): F-box and WD-40 domain protein 1/11 [K03362]
RBX1 (129641912): E3 ubiquitin-protein ligase RBX1 [K03868; EC 2.3.2.32]
ELOC (129626816): elongin-C [K03872]
129628110: elongin-C [K03872]
ELOB (129638077): elongin-B [K03873]
129634846: C-C chemokine receptor type 5 [K04180]
CXCR4 (129646491): C-X-C chemokine receptor type 4 [K04189]
GNG14 (129642002): guanine nucleotide-binding protein G(I)/G(S)/G(O) subunit gamma-12 [K04347]
GNG12 (129655292): guanine nucleotide-binding protein G(I)/G(S)/G(O) subunit gamma-12 [K04347]
PPP3CB (129620024): serine/threonine-protein phosphatase 2B catalytic subunit [K04348; EC 3.1.3.16]
PPP3CC (129650338): serine/threonine-protein phosphatase 2B catalytic subunit [K04348; EC 3.1.3.16]
PPP3CA (129657531): serine/threonine-protein phosphatase 2B catalytic subunit [K04348; EC 3.1.3.16]
RAF1 (129634939): RAF proto-oncogene serine/threonine-protein kinase [K04366; EC 2.7.11.1]
MAP2K1 (129620923): mitogen-activated protein kinase kinase 1 [K04368; EC 2.7.12.2]
MAP2K2 (129627606): mitogen-activated protein kinase kinase 2 [K04369; EC 2.7.12.2]
MAPK1 (129629641): mitogen-activated protein kinase 1/3 [K04371; EC 2.7.11.24]
MAPK3 (129637806): mitogen-activated protein kinase 1/3 [K04371; EC 2.7.11.24]
FOS (129621813): proto-oncogene protein c-fos [K04379]
FAS (129636661): tumor necrosis factor receptor superfamily member 6 [K04390]
RAC1 (129638016): Ras-related C3 botulinum toxin substrate 1 [K04392]
CASP8 (129646629): caspase 8 [K04398; EC 3.4.22.61]
CASP9 (129653192): caspase 9 [K04399; EC 3.4.22.62]
TAB1 (129642410): TAK1-binding protein 1 [K04403]
TAB2 (129620132): TAK1-binding protein 2 [K04404]
PAK1 (129652614): serine/threonine-protein kinase PAK 1 [K04409; EC 2.7.11.1]
PAK2 (129643679): p21-activated kinase 2 [K04410; EC 2.7.11.1]
MAP3K7 (129619945): mitogen-activated protein kinase kinase kinase 7 [K04427; EC 2.7.11.25]
MAP2K7 (129626534): mitogen-activated protein kinase kinase 7 [K04431; EC 2.7.12.2]
MAP2K3 (129649166): mitogen-activated protein kinase kinase 3 [K04432; EC 2.7.12.2]
MAP2K6 (129648559): mitogen-activated protein kinase kinase 6 [K04433; EC 2.7.12.2]
CRKL (129629669): C-crk adapter molecule crk [K04438]
CRK (129649500): C-crk adapter molecule crk [K04438]
MAPK8 (129621619): mitogen-activated protein kinase 8/9/10 (c-Jun N-terminal kinase) [K04440; EC 2.7.11.24]
MAPK9 (129622338): mitogen-activated protein kinase 8/9/10 (c-Jun N-terminal kinase) [K04440; EC 2.7.11.24]
MAPK10 (129658072): mitogen-activated protein kinase 8/9/10 (c-Jun N-terminal kinase) [K04440; EC 2.7.11.24]
MAPK12 (129636274): p38 MAP kinase [K04441; EC 2.7.11.24]
MAPK11 (129636337): p38 MAP kinase [K04441; EC 2.7.11.24]
MAPK14 (129645985): p38 MAP kinase [K04441; EC 2.7.11.24]
MAPK13 (129645986): p38 MAP kinase [K04441; EC 2.7.11.24]
NFATC1 (129636252): nuclear factor of activated T-cells, cytoplasmic 1 [K04446]
JUN (129655379): transcription factor AP-1 [K04448]
AKT2 (129630832): RAC serine/threonine-protein kinase [K04456; EC 2.7.11.1]
AKT1 (129633877): RAC serine/threonine-protein kinase [K04456; EC 2.7.11.1]
AKT3 (129652971): RAC serine/threonine-protein kinase [K04456; EC 2.7.11.1]
CHUK (129636846): inhibitor of nuclear factor kappa-B kinase subunit alpha [K04467; EC 2.7.11.10]
GNB1 (129653142): guanine nucleotide-binding protein G(I)/G(S)/G(T) subunit beta-1 [K04536]
GNB5 (129621459): guanine nucleotide-binding protein subunit beta-5 [K04539]
GNG3 (129652418): guanine nucleotide-binding protein G(I)/G(S)/G(O) subunit gamma-3 [K04540]
GNG4 (129657968): guanine nucleotide-binding protein G(I)/G(S)/G(O) subunit gamma-4 [K04541]
129637942: guanine nucleotide-binding protein G(I)/G(S)/G(O) subunit gamma-5 [K04542]
GNG5 (129655215): guanine nucleotide-binding protein G(I)/G(S)/G(O) subunit gamma-5 [K04542]
GNG7 (129628104): guanine nucleotide-binding protein G(I)/G(S)/G(O) subunit gamma-7 [K04543]
129641443: guanine nucleotide-binding protein G(I)/G(S)/G(O) subunit gamma-10 [K04545]
GNG10 (129650646): guanine nucleotide-binding protein G(I)/G(S)/G(O) subunit gamma-10 [K04545]
GNG11 (129658890): guanine nucleotide-binding protein G(I)/G(S)/G(O) subunit gamma-11 [K04546]
GNGT2 (129651283): guanine nucleotide-binding protein G(I)/G(S)/G(O) subunit gamma-T2 [K04549]
BCL2L1 (129625823): Bcl-2-like 1 (apoptosis regulator Bcl-X) [K04570]
GNAI2 (129634986): guanine nucleotide-binding protein G(i) subunit alpha [K04630]
GNAI3 (129655005): guanine nucleotide-binding protein G(i) subunit alpha [K04630]
GNAI1 (129659070): guanine nucleotide-binding protein G(i) subunit alpha [K04630]
129650163: guanine nucleotide-binding protein G(q) subunit alpha [K04634]
GNA11 (129627878): guanine nucleotide-binding protein subunit alpha-11 [K04635]
RPS6KB1 (129649709): ribosomal protein S6 kinase beta [K04688; EC 2.7.11.1]
RPS6KB2 (129652260): ribosomal protein S6 kinase beta [K04688; EC 2.7.11.1]
BID (129643276): BH3 interacting domain death agonist [K04726]
ATM (129628377): serine-protein kinase ATM [K04728; EC 2.7.11.1]
MYD88 (129635171): myeloid differentiation primary response protein MyD88 [K04729]
IRAK1 (129639749): interleukin-1 receptor-associated kinase 1 [K04730; EC 2.7.11.1]
IRAK4 (129652580): interleukin-1 receptor-associated kinase 4 [K04733; EC 2.7.11.1]
NFKBIA (129634376): NF-kappa-B inhibitor alpha [K04734]
RELA (129652322): transcription factor p65 [K04735]
ITPR1 (129634755): inositol 1,4,5-triphosphate receptor type 1 [K04958]
ITPR2 (129646366): inositol 1,4,5-triphosphate receptor type 2 [K04959]
TNFRSF1B (129653036): tumor necrosis factor receptor superfamily member 1B [K05141]
TBK1 (129650878): TANK-binding kinase 1 [K05410; EC 2.7.11.10]
IRF3 (129632455): interferon regulatory factor 3 [K05411]
129651528: interferon beta-3 [K05415]
129651532: interferon beta-3 [K05415]
TAP1 (129646066): ATP-binding cassette, subfamily B (MDR/TAP), member 2 [K05653; EC 7.4.2.14]
TAP2 (129646069): ATP-binding cassette, subfamily B (MDR/TAP), member 3 [K05654; EC 7.4.2.14]
PTK2 (129626528): focal adhesion kinase 1 [K05725; EC 2.7.10.2]
PAK3 (129640422): p21-activated kinase 3 [K05733; EC 2.7.11.1]
PAK6 (129621211): p21-activated kinase 6 [K05735; EC 2.7.11.1]
PAK5 (129625269): p21-activated kinase 5 [K05736; EC 2.7.11.1]
LIMK1 (129637846): LIM domain kinase 1 [K05743; EC 2.7.11.1]
LIMK2 (129629527): LIM domain kinase 2 [K05744; EC 2.7.11.1]
PXN (129630402): paxillin [K05760]
CFL2 (129634556): cofilin [K05765]
CFL1 (129652315): cofilin [K05765]
PLCG2 (129630901): phosphatidylinositol phospholipase C, gamma-2 [K05859; EC 3.1.4.11]
CCNB1 (129632804): G2/mitotic-specific cyclin-B1 [K05868]
PTK2B (129650391): focal adhesion kinase 2 [K05871; EC 2.7.10.2]
PPP3R1 (129623273): serine/threonine-protein phosphatase 2B regulatory subunit [K06268]
PPP3R2 (129650561): serine/threonine-protein phosphatase 2B regulatory subunit [K06268]
129628769: T-cell surface glycoprotein CD3 delta chain [K06450]
129628770: T-cell surface glycoprotein CD3 gamma chain [K06452]
CD247 (129656548): CD3Z antigen, zeta polypeptide [K06453]
CD4 (129641353): T-cell surface glycoprotein CD4 [K06454]
WEE1 (129628967): wee1-like protein kinase [K06632; EC 2.7.11.1]
WEE2 (129659591): wee1-like protein kinase [K06632; EC 2.7.11.1]
ATR (129644091): serine/threonine-protein kinase ATR [K06640; EC 2.7.11.1]
MTOR (129653055): serine/threonine-protein kinase mTOR [K07203; EC 2.7.11.1]
IKBKB (129642972): inhibitor of nuclear factor kappa-B kinase subunit beta [K07209; EC 2.7.11.10]
IKBKG (129639558): inhibitor of nuclear factor kappa-B kinase subunit gamma [K07210]
KRAS (129646279): GTPase KRas [K07827]
NRAS (129654901): GTPase NRas [K07828]
RAC2 (129647002): Ras-related C3 botulinum toxin substrate 2 [K07860]
PDIA3 (129634226): protein disulfide-isomerase A3 [K08056; EC 5.3.4.1]
CALR (129625144): calreticulin [K08057]
129654091: calreticulin [K08057]
TAPBP (129646054): TAP binding protein (tapasin) [K08058]
TRAF5 (129653405): TNF receptor-associated factor 5 [K09849]
TLR2 (129629935): toll-like receptor 2 [K10159]
TLR4 (129650714): toll-like receptor 4 [K10160]
CUL4A (129624784): cullin 4 [K10609]
CUL4B (129638477): cullin 4 [K10609]
DDB1 (129652455): DNA damage-binding protein 1 [K10610]
CUL5 (129628374): cullin 5 [K10612]
DCAF1 (129634919): DDB1- and CUL4-associated factor 1 [K11789; EC 2.7.11.1]
AP1G2 (129621049): AP-1 complex subunit gamma-1 [K12391]
AP1G1 (129632209): AP-1 complex subunit gamma-1 [K12391]
AP1B1 (129629565): AP-1 complex subunit beta-1 [K12392]
AP1M1 (129624337): AP-1 complex subunit mu [K12393]
AP1M2 (129642040): AP-1 complex subunit mu [K12393]
AP1S1 (129637796): AP-1 complex subunit sigma 1/2 [K12394]
AP1S2 (129640439): AP-1 complex subunit sigma 1/2 [K12394]
AP1S3 (129646822): AP-1 complex subunit sigma-3 [K12395]
BAK1 (129646039): Bcl-2 homologous antagonist/killer [K14021]
NFATC2 (129626107): nuclear factor of activated T-cells, cytoplasmic 2 [K17332]
NFATC3 (129631987): nuclear factor of activated T-cells, cytoplasmic 3 [K17333]
NFATC4 (129621020): nuclear factor of activated T-cells, cytoplasmic 4 [K17334]
PRKCB (129637479): classical protein kinase C beta type [K19662; EC 2.7.11.13]
PRKCG (129630740): classical protein kinase C gamma type [K19663; EC 2.7.11.13]
CCNB2 (129621396): G2/mitotic-specific cyclin-B2 [K21770]
CCNB3 (129640333): G2/mitotic-specific cyclin-B3 [K21771]
SAMHD1 (129625912): deoxynucleoside triphosphate triphosphohydrolase SAMHD1 [K22544; EC 3.1.5.-]
